Organism: Lutimaribacter saemankumensis. Proteins placed by automatic annotation (unreviewed entries).

Sub-pathway: phosphatidylethanolamine from CDP-diacylglycerol
Step 2 of 2: phosphatidylserine decarboxylase (EC 4.1.1.65). Genes: psd (SAMN05421850_11335, A0A1G8SSE5)
  a 1,2-diacyl-sn-glycero-3-phospho-L-serine + H(+) = a 1,2-diacyl-sn-glycero-3-phosphoethanolamine + CO2 [RHEA:20828]

Pathway: phosphatidylethanolamine biosynthesis (phospholipid metabolism) in Lutimaribacter saemankumensis.
